# Phytohormone action > gibberellin > perception and signal transduction > substrate adaptor of SCF ubiquitin ligase (SLY)

Organism: Calamus simplicifolius
Source: MapMan bin assignment (PLAZA 5.0)

Genes assigned to this bin (3):
- CALSI_Maker00002344
- CALSI_Maker00006588
- CALSI_Maker00019598

Identifier: 11.6.2.3
Parent bin: Phytohormone action > gibberellin > perception and signal transduction
